Pathway: Viral life cycle - HIV-1 - Alternaria dauci
KEGG pathway adac03250
Organism: Alternaria dauci (Eukaryotes > Fungi > Ascomycetes > Dothideomycetes)
Projected from a reference pathway through KEGG orthologs, so not all of it need apply to this organism.
Class: Genetic Information Processing > Information processing in viruses

## Interactions and regulation (reference wiring, genes placed by orthology)
  ACET3X_001494 binds ACET3X_003456.

## Genes
  ACET3X_006866 (96087188): histone acetyltransferase [K06062; EC 2.3.1.48]
  ACET3X_005297 (96085619): peptidyl-prolyl cis-trans isomerase NIMA-interacting 1 [K09578; EC 5.2.1.8]
  ACET3X_007358 (96087680): SWI/SNF-related matrix-associated actin-dependent regulator of chromatin subfamily B member 1 [K11648]
  ACET3X_001494 (96081816): hepatocyte growth factor-regulated tyrosine kinase substrate [K12182]
  ACET3X_003456 (96083778): ESCRT-I complex subunit TSG101 [K12183]
  ACET3X_002834 (96083156): charged multivesicular body protein 6 [K12195]
  ACET3X_000699 (96081021): vacuolar protein-sorting-associated protein 4 [K12196]
  ACET3X_004091 (96084413): programmed cell death 6-interacting protein [K12200]
  ACET3X_004010 (96084332): exportin-1 [K14290]
  ACET3X_004895 (96085217): transcription elongation factor SPT5 [K15172]
  ACET3X_007079 (96087401): RNA polymerase II elongation factor ELL [K15183]
  ACET3X_001187 (96081509): transportin-3 [K15436]
